A KEGG organism pathway
Organism: Bacteroides finegoldii (Prokaryotes > Bacteria > Bacteroidota > Bacteroides)
Derived from the reference map by orthology, which does not show that the pathway is active here.
Only part of this genome's gene assignments is listed here.

## Reactions
- di-trans,poly-cis-Undecaprenyl diphosphate => di-trans,poly-cis-Undecaprenyl phosphate. di-trans,poly-cis-Undecaprenyl diphosphate + H2O <=> di-trans,poly-cis-Undecaprenyl phosphate + Orthophosphate (R05627, EC 3.6.1.27). Catalysed by undecaprenyl-diphosphatase: uppP (BFINE_11280); undecaprenyl-diphosphatase: lpxF (BFINE_54040).
- N-Acetyl-alpha-D-glucosaminyl-diphospho-ditrans,octacis-undecaprenol + UDP-N-acetyl-D-mannosamine => N-Acetyl-beta-D-mannosaminyl-(1->4)-N-acetyl-alpha-D-glucosaminyl-diphospho-ditrans,octacis-undecaprenol. UDP-N-acetyl-D-mannosamine + N-Acetyl-alpha-D-glucosaminyl-diphospho-ditrans,octacis-undecaprenol <=> N-Acetyl-beta-D-mannosaminyl-(1->4)-N-acetyl-alpha-D-glucosaminyl-diphospho-ditrans,octacis-undecaprenol + UDP (R06129, EC 2.4.1.187). Catalysed by N-acetylglucosaminyldiphosphoundecaprenol N-acetyl-beta-D-mannosaminyltransferase: wecB (BFINE_39230).

Name of this pathway: Teichoic acid biosynthesis - Bacteroides finegoldii
KEGG pathway bfin00552
Class: Metabolism > Glycan biosynthesis and metabolism
